Solute transport > porins
Brassica rapa, MapMan bin assignment (PLAZA 5.0)

Identifier: 24.4
Parent bin: Solute transport
Child terms with annotated genes: Solute transport > porins > voltage-gated anion channel (VDAC) (11); Solute transport > porins > outer membrane porin (OEP21) (3); Solute transport > porins > outer membrane porin (OEP23) (2); Solute transport > porins > outer membrane porin (OEP24) (2); Solute transport > porins > outer membrane porin (OEP37) (2); Solute transport > porins > outer membrane porin (OEP40) (2)

Solute transport > porins > voltage-gated anion channel (VDAC) (11):
BraA10t43570Z, BraA03t12428Z, BraA09t38550Z, BraA09t36582Z, BraA06t26222Z, BraA02t09339Z, BraA03t13873Z, BraA10t44439Z, BraA05t23186Z, BraA01t04652Z, BraA02t05259Z

Solute transport > porins > outer membrane porin (OEP21) (3):
BraA06t24788Z, BraA07t30489Z, BraA07t31733Z

Solute transport > porins > outer membrane porin (OEP23) (2):
- BraA09t36791Z
- BraA06t26305Z

Solute transport > porins > outer membrane porin (OEP24) (2):
BraA02t07793Z, BraA06t27682Z

Solute transport > porins > outer membrane porin (OEP37) (2):
BraA04t18773Z, BraA03t11666Z

Solute transport > porins > outer membrane porin (OEP40) (2):
BraA04t16005Z BraA09t40528Z
